MapMan bin: Photosynthesis > photophosphorylation > photosystem II > assembly > assembly factor (Psb29)
Species: Eucalyptus grandis
Database: MapMan bin assignment (PLAZA 5.0)
Identifier: 1.1.1.3.10
Parent bin: Photosynthesis > photophosphorylation > photosystem II > assembly

Genes assigned to this bin (1):
- LOC104440251 (protein THYLAKOID FORMATION 1, chloroplastic)
